23S rRNA modification in Chlorobium limicola

Genome GCF_000020465.1 (Chlorobiota); 4 of 12 orthologous groups present.

- RlmK, 23S rRNA G2069 N7-methylase RlmK or C1962 C5-methylase RlmI (COG1092; EC 2.1.1.264): CLIM_RS05465 (WP_012466042.1, 393 aa)
  guanosine(2069) in 23S rRNA + S-adenosyl-L-methionine = N(2)-methylguanosine(2069) in 23S rRNA + S-adenosyl-L-homocysteine + H(+)
- RlmN, 23S rRNA A2503 and tRNA A37 adenine C2-methylase RlmN (COG0820; EC 2.1.1.192): CLIM_RS07065 (WP_012466351.1, 361 aa)
  (1) adenosine(2503) in 23S rRNA + 2 reduced [2Fe-2S]-[ferredoxin] + 2 S-adenosyl-L-methionine = 2-methyladenosine(2503) in 23S rRNA + 5'-deoxyadenosine + L-methionine + 2 oxidized [2Fe-2S]-[ferredoxin] + S-adenosyl-L-homocysteine. (2) adenosine(37) in tRNA + 2 reduced [2Fe-2S]-[ferredoxin] + 2 S-adenosyl-L-methionine = 2-methyladenosine(37) in tRNA + 5'-deoxyadenosine + L-methionine + 2 oxidized [2Fe-2S]-[ferredoxin] + S-adenosyl-L-homocysteine
- RlhA, 23S rRNA C2501 and tRNA U34 5'-hydroxylation protein RlhA/YrrN/YrrO (COG0826): CLIM_RS10530 (WP_012466990.1, 413 aa)
- RluA, 23S rRNA- or tRNA-specific pseudouridine synthase RluA (COG0564; EC 5.4.99.28;EC 5.4.99.29): CLIM_RS07475 (WP_041465962.1, 350 aa)
  uridine(32) in tRNA = pseudouridine(32) in tRNA; uridine(746) in 23S rRNA = pseudouridine(746) in 23S rRNA
Not found in this genome: RlmE (COG0293), RlmF (COG3129), RlmH (COG1576), RlmJ (COG2961), RlmL (COG0116), RlmM (COG2933), MrnC (COG1939), YhaM (COG3481)
